A KEGG organism pathway
Organism: Brevundimonas diminuta (Prokaryotes > Bacteria > Alphaproteobacteria > Brevundimonas)
Projected from a reference pathway through KEGG orthologs, so not all of it need apply to this organism.

Genes
  EQG53_07885: D-alanine--D-alanine ligase [K01921; EC 6.3.2.4]
  alr (EQG53_14645): alanine racemase [K01775; EC 5.1.1.1]
  alr (EQG53_01405): alanine racemase [K01775; EC 5.1.1.1]
  murF (EQG53_16665): UDP-N-acetylmuramoyl-tripeptide--D-alanyl-D-alanine ligase [K01929; EC 6.3.2.10]
  EQG53_16660: phospho-N-acetylmuramoyl-pentapeptide-transferase [K01000; EC 2.7.8.13]
  murG (EQG53_16645): undecaprenyldiphospho-muramoylpentapeptide beta-N-acetylglucosaminyltransferase [K02563; EC 2.4.1.227]
  EQG53_11655: D-alanyl-D-alanine carboxypeptidase [K07260; EC 3.4.17.14]

The pathway described above: Vancomycin resistance - Brevundimonas diminuta
KEGG pathway bdm01502
Class: Human Diseases > Drug resistance: antimicrobial
